Enzyme classification > EC_3 hydrolases > EC_3.5 hydrolase acting on carbon-nitrogen bond, other than peptide bond
Brachypodium distachyon, MapMan bin assignment (PLAZA 5.0)

Identifier: 50.3.5
Parent bin: Enzyme classification > EC_3 hydrolases

Genes assigned to this bin (2):
- LOC100826836 (aminoacylase-1)
- LOC100839108 (aminoacylase-1)
